Glycerol degradation via glycerol kinase pathway in Rhodohalobacter barkolensis

Class: Polyol metabolism. Proteins placed by automatic annotation (unreviewed entries).

Sub-pathway: sn-glycerol 3-phosphate from glycerol
Step 1 of 1: glycerol kinase (EC 2.7.1.30). Genes: glpK (CWD77_14320, A0A2N0VEG8)
  glycerol + ATP = sn-glycerol 3-phosphate + ADP + H(+) [RHEA:21644]
